assimilatory sulfate reduction II

Organism: Phyllostachys edulis
Source: MosobambooCyc enzyme list, placed on PMN pathways by enzyme name (computationally predicted pathway/genome database)

Identifier: SULFMETII-PWY
Synonyms: sulfur metabolism; sulfur assimilation
Pathway class: Assimilatory Sulfate Reduction
Linked pathways: adenosine 5'-phosphosulfate -> sulfate activation for sulfonation; hydrogen sulfide -> L-cysteine biosynthesis I
Evidence in the reference record: computational

Summary (from the reference record of this pathway):
Plants serve as nutritional sulfur sources for animals. In higher plants, sulfur metabolism starts with sulfate which is acquired from soil by plant roots. The uptake of sulfate into roots and subsequent transport to leaves are mediated by sulfate transporter(s). Sulfate must be reduced before it can be incorporated into organic compounds. The reduction of sulfate to sulfide involves several intermediates. First, sulfur is activated to APS (adenosine 5'-phosphosulfate). Next, the activated form, APS, enters either the reductive sulfate assimilation pathway involving APS reductase and sulfite reductase, or the sulfation pathway involving APS kinase. The sulfation pathway is a minor pathway for sulfate assimilation. Its product PAPS is used as a sulfuryl donor in sulfotransferase reactions where a sulfate group is added to an oxygen moiety to form a sulfate ester bond. One example is the biosynthesis of glucosinolates. In the reductive assimilation pathway, sulfide is incorporated into cysteine, and later into methionine (L-methionine biosynthesis II (plants)), which are the two major sulfur-containing organic compounds in plants. Interesting points of the pathway enzymes: OAS thiol-lyase (OAS-TL) and serine acetyltransferase (SAT) can form an enzyme complex and the formation of the complex is thought to play an important role in enzyme regulation. In the complex form, SAT activity is high, whereas OAS-TL activity is low. When the complex dissociates, SAT becomes inactive and OAS-TL is more active. The formation of the complex is regulated by the concentration of OAS (O-acetylserine) and sulfide, where OAS triggers the dissociation of the complex and sulfide counteracts the effect of OAS. When sulfur supply is available, the enzyme complex forms and more OAS accumulate by active SAT. OAS is subsequently converted to cysteine by free, unbound OAS-TL which is in excess supply in the cell. When the plant is under deficient sulfur supply, OAS accumulates as a result. OAS triggers the dissociation of the complex and SAT becomes inactive to ensure no additional OAS is generated. Regulation of the pathway: In addition to the above mentioned enzyme regulation mechanism, sulfate assimilation is developmentally regulated. The highest activities of sulfate assimilation enzymes are found in growing tissues including young leaves and root tips where there is a high demand for cysteine and metionine for protein biosynthesis. The pathway is also regulated by supply of the reductants, glutathione for APS reductase and ferredoxin for sulfite reductase. In photosynthetic leaves, photosynthesis is the ultimate source of electrons. In leaves, the activity of sulfite reductase was shown directly linked to circadian phasing. Gene expression of sulfate assimilation enzymes is also found induced by sulfur deficiency conditions, exposure of plants to heavy metals, and oxidative stress. See more in reviews[PMID 16307301].

Reaction steps:
1. H+ + sulfate + ATP => adenosine 5'-phosphosulfate + diphosphate (EC 2.7.7.4; SULFATE-ADENYLYLTRANS-RXN)
   enzyme: sulfate adenylyltransferase, encoded by PH02Gene14065, PH02Gene36773, PH02Gene11311, PH02Gene41603, PH02Gene09694
2. adenosine 5'-phosphosulfate + 2 glutathione => 2 H+ + sulfite + AMP + glutathione disulfide (EC 1.8.4.9; 1.8.4.9-RXN)
   no enzyme is linked to this step in the database
3. sulfite + 6 reduced ferredoxin [iron-sulfur] cluster + 8 H+ => hydrogen sulfide + 6 oxidized ferredoxin [iron-sulfur] cluster + 3 H2O (EC 1.8.7.1; SULFITE-REDUCTASE-FERREDOXIN-RXN)
   enzyme: octaheme sulfite reductase, encoded by PH02Gene48020, PH02Gene42599, PH02Gene34649

Genes (8): PH02Gene14065, PH02Gene36773, PH02Gene11311, PH02Gene41603, PH02Gene09694, PH02Gene48020, PH02Gene42599, PH02Gene34649
